A KEGG organism pathway
Organism: Sphingobium yanoikuyae (Prokaryotes > Bacteria > Alphaproteobacteria > Sphingobium)
Projected from a reference pathway through KEGG orthologs, so not all of it need apply to this organism.

Reactions:
* L-Glutamate => L-Glutamyl 5-phosphate. ATP + L-Glutamate <=> ADP + L-Glutamyl 5-phosphate (R00239, EC 2.7.2.11). Catalysed by glutamate 5-kinase: A6768_14795.
* L-Glutamyl 5-phosphate => L-Glutamate 5-semialdehyde. L-Glutamate 5-semialdehyde + Orthophosphate + NADP+ <=> L-Glutamyl 5-phosphate + NADPH + H+ (R03313, EC 1.2.1.41). Catalysed by glutamate-5-semialdehyde dehydrogenase: A6768_22040.

This pathway is Carbapenem biosynthesis - Sphingobium yanoikuyae.
KEGG pathway sya00332
Class: Metabolism > Biosynthesis of other secondary metabolites
